L-kynurenine degradation in Planosporangium flavigriseum

Class: Amino-acid degradation. Proteins placed by automatic annotation (unreviewed entries).

Sub-pathway: L-alanine and anthranilate from L-kynurenine
Step 1 of 1: kynureninase (EC 3.7.1.3). Genes: kynU (Pfl04_27510, A0A8J3LMC4)
  3-hydroxy-L-kynurenine + H2O = 3-hydroxyanthranilate + L-alanine + H(+) [RHEA:25143]
  L-kynurenine + H2O = anthranilate + L-alanine + H(+) [RHEA:16813]
